Nitrate assimilation

Organism: Zoysia japonica
Source: Plant Reactome R-ZJA-1119291; GO: nitrate assimilation (GO:0042128)

Inferred computationally, by protein orthology, from the curated rice pathway; names of forms and residue numbers follow that pathway's proteins.

Parent pathway: Inorganic nutrients metabolism

Steps (the source gives no order):

(1) Formation of L-Gln from L-Glu in cytosol
Equation: NH3 + ATP + L-Glu => ADP + L-Gln + Pi
Compartment: cytosol
Enzyme or catalyst: Homologues of glutamate-ammonia ligase, glutamine synthetase activity (EC 6.3.1.2)
Where:
  L-Glu = L-glutamate(1-)
  L-Gln = L-glutamine zwitterion
  Homologues of glutamate-ammonia ligase = any of Zjn_sc00002.1.g09820.1.sm.mkhc, Zjn_sc00007.1.g05620.1.sm.mkhc, Zjn_sc00013.1.g02100.1.sm.mkhc
Leads on, in another pathway, to: L-glutamine+2-oxaloglutarate+ 2 reduced ferredoxins->2 L-glutamate+2 oxidized ferredoxins (in Glutamate biosynthesis V); glutamate synthesis (NADH dependent) plastidic (in Glutamate biosynthesis IV)

(2) nitrate reductase (NADH)
Equation: H+ + NADH + NO3- => H2O + NAD+ + Nitrite
Compartment: cytosol
Enzyme or catalyst: Homologues of nitrate reductase (LOC_OS02G53130), nitrate reductase (NADH) activity (EC 1.7.1.1)
Where:
  NO3- = nitrate
  Homologues of nitrate reductase (LOC_OS02G53130) = any of Zjn_sc00106.1.g01380.1.am.mk, Zjn_sc00066.1.g03420.1.am.mk, Zjn_sc00015.1.g03270.1.sm.mk

Members (6): Zjn_sc00002.1.g09820.1.sm.mkhc, Zjn_sc00007.1.g05620.1.sm.mkhc, Zjn_sc00013.1.g02100.1.sm.mkhc, Zjn_sc00015.1.g03270.1.sm.mk, Zjn_sc00066.1.g03420.1.am.mk, Zjn_sc00106.1.g01380.1.am.mk